Organism: Phytopseudomonas daroniae. Proteins placed by automatic annotation (unreviewed entries).

Member: ribonucleoside-diphosphate reductase (EC 1.17.4.1). Genes: DNK06_06395 (A0A4Q9QPH4), DNK06_06400 (A0A4Q9QRZ9)
  a 2'-deoxyribonucleoside 5'-diphosphate + [thioredoxin]-disulfide + H2O = a ribonucleoside 5'-diphosphate + [thioredoxin]-dithiol [RHEA:23252]

Pathway: DNA replication (genetic information processing) in Phytopseudomonas daroniae.
